Inositol transporters

Organism: Canis familiaris
Source: Reactome R-CFA-429593; GO: myo-inositol transport (GO:0015798)

Inferred computationally, by protein orthology, from the curated human pathway; names of forms and residue numbers follow that pathway's proteins.

Part of: SLC-mediated transmembrane transport

References, PMID: 25819438

Steps (the source gives no order):

Step 1. Co-transport (influx) of myo-inositol and two Na+ ions by SMIT
Inputs: 2 Na+ [extracellular region] + Ins [extracellular region]
Outputs: Ins [cytosol] + 2 Na+ [cytosol]
Enzyme or catalyst: SLC5A3 [plasma membrane], myo-inositol:sodium symporter activity
Where:
  Ins = myo-inositol
References, PMID: 7537337, 7789985

Step 2. Co-transport (influx) of myo-inositol/D-chiro-inositol and two Na+ ions by SGLT6
Inputs: 2 Na+ [extracellular region] + Inositols transported by SMIT2 [extracellular region]
Outputs: Inositols transported by SMIT2 [cytosol] + 2 Na+ [cytosol]
Enzyme or catalyst: SLC5A11 [plasma membrane], polyol transmembrane transporter activity
Where:
  Inositols transported by SMIT2 = any of CHI, Ins
  CHI = 1D-chiro-inositol
References, PMID: 19032932, 8626564, 12039040

Step 3. HMIT co-transports myo-inositol with a proton
Inputs: Ins [extracellular region] + H+ [extracellular region]
Outputs: Ins [cytosol] + H+ [cytosol]
Enzyme or catalyst: SLC2A13 [plasma membrane], myo-inositol:proton symporter activity
References, PMID: 11500374

Members (3): SLC2A13, SLC5A11, SLC5A3